GMP biosynthesis in Aspergillus avenaceus

Class: Purine metabolism. Proteins placed by automatic annotation (unreviewed entries).

Sub-pathway: GMP from XMP (L-Gln route)
Step 1 of 1: GMP synthase (glutamine-hydrolyzing) (EC 6.3.5.2). Genes: BDV25DRAFT_148772 (A0A5N6U5B1)
  XMP + L-glutamine + ATP + H2O = GMP + L-glutamate + AMP + diphosphate + 2 H(+) [RHEA:11680]
